Pathway: One carbon pool by folate - Parolsenella catena
KEGG pathway pcat00670
Organism: Parolsenella catena (Prokaryotes > Bacteria > Actinomycetota > Parolsenella)
Projected from a reference pathway through KEGG orthologs, so not all of it need apply to this organism.
Class: Metabolism > Metabolism of cofactors and vitamins

## C1-unit interconversion, prokaryotes (module M00140, partly present)
(1) Tetrahydrofolate <=> 5,10-Methylenetetrahydrofolate. Reaction R00945. No gene is listed for this step.
(2) 5,10-Methylenetetrahydrofolate <=> 5,10-Methenyltetrahydrofolate. 5,10-Methylenetetrahydrofolate + NADP+ <=> 5,10-Methenyltetrahydrofolate + NADPH (R01220, EC 1.5.1.5). Catalysed by methylenetetrahydrofolate dehydrogenase (NADP+) / methenyltetrahydrofolate cyclohydrolase: folD (Pcatena_06100).
(3) 5,10-Methenyltetrahydrofolate <=> 10-Formyltetrahydrofolate. 5,10-Methenyltetrahydrofolate + H2O <=> 10-Formyltetrahydrofolate + H+ (R01655, EC 3.5.4.9). Catalysed by methylenetetrahydrofolate dehydrogenase (NADP+) / methenyltetrahydrofolate cyclohydrolase: folD; methenyltetrahydrofolate cyclohydrolase: Pcatena_06090.
(4) 10-Formyltetrahydrofolate <=> Tetrahydrofolate. Tetrahydrofolate + Formate + ATP <=> ADP + Orthophosphate + 10-Formyltetrahydrofolate (R00943, EC 6.3.4.3). Catalysed by formate--tetrahydrofolate ligase: fhs (Pcatena_06080).

## Further reactions
- L-Methionine => S-Adenosyl-L-methionine. Orthophosphate + Diphosphate + S-Adenosyl-L-methionine <=> ATP + L-Methionine + H2O (R00177, EC 2.5.1.6). Catalysed by S-adenosylmethionine synthetase: metK (Pcatena_09220).
- 5,10-Methylenetetrahydrofolate <=> Dihydrofolate. dUMP + 5,10-Methylenetetrahydrofolate <=> Dihydrofolate + dTMP (R02101, EC 2.1.1.45). Catalysed by thymidylate synthase: thyA (Pcatena_09670).
- Dihydrofolate <=> Tetrahydrofolate. Tetrahydrofolate + NAD+ <=> Dihydrofolate + NADH + H+ (R00936, EC 1.5.1.3). Catalysed by dihydrofolate reductase: folA (Pcatena_09680).
- Dihydrofolate <=> Tetrahydrofolate. Tetrahydrofolate + NADP+ <=> Dihydrofolate + NADPH + H+ (R00939, EC 1.5.1.3). Catalysed by dihydrofolate reductase: folA.
- Folinic acid => 5,10-Methenyltetrahydrofolate. ATP + Folinic acid + H+ <=> ADP + Orthophosphate + 5,10-Methenyltetrahydrofolate (R02301, EC 6.3.3.2). Catalysed by 5-formyltetrahydrofolate cyclo-ligase: folN (Pcatena_06060).
- 5,10-Methenyltetrahydrofolate => Tetrahydrofolate. 5'-Phosphoribosylglycinamide + 5,10-Methenyltetrahydrofolate + H2O <=> 5'-Phosphoribosyl-N-formylglycinamide + Tetrahydrofolate (R04326, EC 2.1.2.2). Catalysed by phosphoribosylglycinamide formyltransferase 1: purN (Pcatena_00290).
- 10-Formyltetrahydrofolate <=> Tetrahydrofolate. 10-Formyltetrahydrofolate + 5'-Phosphoribosylglycinamide <=> Tetrahydrofolate + 5'-Phosphoribosyl-N-formylglycinamide (R04325, EC 2.1.2.2). Catalysed by phosphoribosylglycinamide formyltransferase 1: purN.
- 10-Formyltetrahydrofolate <=> Tetrahydrofolate. 10-Formyltetrahydrofolate + 1-(5'-Phosphoribosyl)-5-amino-4-imidazolecarboxamide <=> Tetrahydrofolate + 1-(5'-Phosphoribosyl)-5-formamido-4-imidazolecarboxamide (R04560, EC 2.1.2.3). Catalysed by phosphoribosylaminoimidazolecarboxamide formyltransferase / IMP cyclohydrolase: purH (Pcatena_01050).
- Folate => Tetrahydrofolate. Tetrahydrofolate + 2 NAD+ <=> Folate + 2 NADH + 2 H+ (R00937, EC 1.5.1.3). Catalysed by dihydrofolate reductase: folA.
- Folate => Tetrahydrofolate. Tetrahydrofolate + 2 NADP+ <=> Folate + 2 NADPH + 2 H+ (R00940, EC 1.5.1.3). Catalysed by dihydrofolate reductase: folA.
- Folate <=> Dihydrofolate. Dihydrofolate + NAD+ <=> Folate + NADH + H+ (R02235, EC 1.5.1.3). Catalysed by dihydrofolate reductase: folA.
- Folate <=> Dihydrofolate. Dihydrofolate + NADP+ <=> Folate + NADPH + H+ (R02236, EC 1.5.1.3). Catalysed by dihydrofolate reductase: folA.
